MapMan bin: Protein modification > glycosylation > N-linked glycosylation > complex N-glycan maturation > class-II glucosidase II heterodimer > subunit alpha
Species: Solanum lycopersicum
Database: MapMan bin assignment (MapMan store resource 539)
Identifier: 18.1.1.6.2.1
Parent bin: Protein modification > glycosylation > N-linked glycosylation > complex N-glycan maturation > class-II glucosidase II heterodimer

Genes assigned to this bin (1):
- gluII (alpha glucosidase II)
